Organism: Myotis myotis. Proteins placed by automatic annotation (unreviewed entries).

Sub-pathway: acetoacetate from (S)-3-hydroxy-3-methylglutaryl-CoA
Step 1 of 1: hydroxymethylglutaryl-CoA lyase (EC 4.1.3.4). Genes: mMyoMyo1_006358 (A0A7J7WV70), mMyoMyo1_006357 (A0A7J7ZVJ7)
  (3S)-3-hydroxy-3-methylglutaryl-CoA = acetoacetate + acetyl-CoA [RHEA:24404]

Pathway: (S)-3-hydroxy-3-methylglutaryl-CoA degradation (metabolic intermediate metabolism) in Myotis myotis.
